Pathway: Arginine and proline metabolism - Scandinavium goeteborgense
KEGG pathway sgoe00330
Organism: Scandinavium goeteborgense (Prokaryotes > Bacteria > Enterobacteria > Scandinavium)
The steps and any description are KEGG's general ones. This genome's genes are matched to them by orthology.
Class: Metabolism > Amino acid metabolism

[GABA biosynthesis, prokaryotes, putrescine => GABA (module M00136, complete in this genome)]
1. Putrescine => gamma-L-Glutamylputrescine. ATP + L-Glutamate + Putrescine <=> ADP + Orthophosphate + gamma-L-Glutamylputrescine (R07414, EC 6.3.1.11). Catalysed by gamma-glutamylputrescine synthase: A8O29_008305.
2. gamma-L-Glutamylputrescine => gamma-Glutamyl-gamma-aminobutyraldehyde. gamma-L-Glutamylputrescine + H2O + Oxygen <=> gamma-Glutamyl-gamma-aminobutyraldehyde + Ammonia + Hydrogen peroxide (R07415, EC 1.4.3.-). Catalysed by gamma-glutamylputrescine oxidase: A8O29_008285.
3. gamma-Glutamyl-gamma-aminobutyraldehyde => 4-(L-gamma-Glutamylamino)butanoate. gamma-Glutamyl-gamma-aminobutyraldehyde + NAD+ + H2O <=> 4-(L-gamma-Glutamylamino)butanoate + NADH + H+ (R07417, EC 1.2.1.99). Catalysed by 4-(gamma-glutamylamino)butanal dehydrogenase: puuC (A8O29_008290). Alternatively: gamma-Glutamyl-gamma-aminobutyraldehyde + NADP+ + H2O <=> 4-(L-gamma-Glutamylamino)butanoate + NADPH + H+ (R07418, EC 1.2.1.99). Catalysed by 4-(gamma-glutamylamino)butanal dehydrogenase: puuC.
4. 4-(L-gamma-Glutamylamino)butanoate => 4-Aminobutanoate. 4-(L-gamma-Glutamylamino)butanoate + H2O <=> 4-Aminobutanoate + L-Glutamate (R07419, EC 3.5.1.94). Catalysed by gamma-glutamyl-gamma-aminobutyrate hydrolase: puuD (A8O29_008300).

[Arginine succinyltransferase pathway, arginine => glutamate (module M00879, complete in this genome)]
1. L-Arginine => N2-Succinyl-L-arginine. Succinyl-CoA + L-Arginine <=> CoA + N2-Succinyl-L-arginine (R00832, EC 2.3.1.109). Catalysed by arginine N-succinyltransferase: astA (A8O29_013625).
2. N2-Succinyl-L-arginine => N2-Succinyl-L-ornithine. N2-Succinyl-L-arginine + 2 H2O <=> N2-Succinyl-L-ornithine + CO2 + 2 Ammonia (R04189, EC 3.5.3.23). Catalysed by succinylarginine dihydrolase: astB (A8O29_013615).
3. N2-Succinyl-L-ornithine => N-Succinyl-L-glutamate 5-semialdehyde. N2-Succinyl-L-ornithine + 2-Oxoglutarate <=> N-Succinyl-L-glutamate 5-semialdehyde + L-Glutamate (R04217, EC 2.6.1.81). Catalysed by succinylornithine aminotransferase: A8O29_013630.
4. N-Succinyl-L-glutamate 5-semialdehyde => N-Succinyl-L-glutamate. N-Succinyl-L-glutamate 5-semialdehyde + NAD+ + H2O <=> N-Succinyl-L-glutamate + NADH + H+ (R05049, EC 1.2.1.71). Catalysed by succinylglutamic semialdehyde dehydrogenase: astD (A8O29_013620).
5. N-Succinyl-L-glutamate => L-Glutamate. N-Succinyl-L-glutamate + H2O <=> L-Glutamate + Succinate (R00411, EC 3.5.1.96). Catalysed by succinylglutamate desuccinylase: astE (A8O29_013610).

[Polyamine biosynthesis, arginine => agmatine => putrescine => spermidine (module M00133, complete in this genome)]
1. L-Arginine => Agmatine. L-Arginine <=> Agmatine + CO2 (R00566, EC 4.1.1.19). Catalysed by arginine decarboxylase: adiA (A8O29_003805); arginine decarboxylase: speA (A8O29_004345).
2. Agmatine => Putrescine. Agmatine + H2O <=> Putrescine + Urea (R01157, EC 3.5.3.11). Catalysed by agmatinase: speB (A8O29_004350).
3. New starting compound: S-Adenosyl-L-methionine => S-Adenosylmethioninamine. S-Adenosyl-L-methionine + H+ <=> S-Adenosylmethioninamine + CO2 (R00178, EC 4.1.1.50). Catalysed by S-adenosylmethionine decarboxylase: speD (A8O29_018950).
4. S-Adenosylmethioninamine + Putrescine => Spermidine. S-Adenosylmethioninamine + Putrescine <=> 5'-Methylthioadenosine + Spermidine (R01920, EC 2.5.1.16). Catalysed by spermidine synthase: speE (A8O29_018945).

[Proline biosynthesis, glutamate => proline (module M00015, complete in this genome)]
1. L-Glutamate => L-Glutamyl 5-phosphate. ATP + L-Glutamate <=> ADP + L-Glutamyl 5-phosphate (R00239, EC 2.7.2.11). Catalysed by glutamate 5-kinase: proB (A8O29_018310).
2. L-Glutamyl 5-phosphate => L-Glutamate 5-semialdehyde. L-Glutamate 5-semialdehyde + Orthophosphate + NADP+ <=> L-Glutamyl 5-phosphate + NADPH + H+ (R03313, EC 1.2.1.41). Catalysed by glutamate-5-semialdehyde dehydrogenase: proA (A8O29_018305).
3. L-Glutamate 5-semialdehyde <=> (S)-1-Pyrroline-5-carboxylate. L-Glutamate 5-semialdehyde <=> (S)-1-Pyrroline-5-carboxylate + H2O (R03314). Non-enzymatic.
4. (S)-1-Pyrroline-5-carboxylate <=> L-Proline. L-Proline + NADP+ <=> (S)-1-Pyrroline-5-carboxylate + NADPH + H+ (R01251, EC 1.5.1.2). Catalysed by pyrroline-5-carboxylate reductase: proC (A8O29_018080).

[Proline degradation, proline => glutamate (module M00970, complete in this genome)]
1. L-Proline => (S)-1-Pyrroline-5-carboxylate. L-Proline + Quinone <=> (S)-1-Pyrroline-5-carboxylate + Hydroquinone (R01253, EC 1.5.5.2). Catalysed by RHH-type transcriptional regulator, proline utilization regulon repressor / proline dehydrogenase / delta 1-pyrroline-5-carboxylate dehydrogenase: putA (A8O29_014570).
2. (S)-1-Pyrroline-5-carboxylate <=> L-Glutamate 5-semialdehyde. L-Glutamate 5-semialdehyde <=> (S)-1-Pyrroline-5-carboxylate + H2O (R03314). Non-enzymatic.
3. L-Glutamate 5-semialdehyde => L-Glutamate. L-Glutamate 5-semialdehyde + NADP+ + H2O <=> L-Glutamate + NADPH + H+ (R13148, EC 1.2.1.88). Catalysed by RHH-type transcriptional regulator, proline utilization regulon repressor / proline dehydrogenase / delta 1-pyrroline-5-carboxylate dehydrogenase: putA.

[Further reactions]
- N4-Acetylaminobutanal => 4-Acetamidobutanoate. N4-Acetylaminobutanal + NAD+ + H2O <=> 4-Acetamidobutanoate + NADH + H+ (R05050, EC 1.2.1.3). Catalysed by aldehyde dehydrogenase (NAD+): A8O29_004180.
- (S)-1-Pyrroline-5-carboxylate <=> L-Proline. L-Proline + NAD+ <=> (S)-1-Pyrroline-5-carboxylate + NADH + H+ (R01248, EC 1.5.1.2). Catalysed by pyrroline-5-carboxylate reductase: proC.
- L-Ornithine => Putrescine. L-Ornithine <=> Putrescine + CO2 (R00670, EC 4.1.1.17). Catalysed by ornithine decarboxylase: A8O29_004210.
- 4-Guanidinobutanamide => 4-Guanidinobutanoate. 4-Guanidinobutanamide + H2O <=> 4-Guanidinobutanoate + Ammonia (R03180, EC 3.5.1.4). Catalysed by amidase: A8O29_009725.
- 4-Aminobutyraldehyde => 4-Aminobutanoate. 4-Aminobutyraldehyde + NADP+ + H2O <=> 4-Aminobutanoate + NADPH + H+ (R01986, EC 1.2.1.3). Catalysed by aldehyde dehydrogenase (NAD+): A8O29_004180.
- 4-Aminobutyraldehyde => 4-Aminobutanoate. 4-Aminobutyraldehyde + NAD+ + H2O <=> 4-Aminobutanoate + NADH + H+ (R02549, EC 1.2.1.19, 1.2.1.3). Catalysed by aldehyde dehydrogenase (NAD+): A8O29_004180; aminobutyraldehyde dehydrogenase: patD (A8O29_012055).
- Putrescine => N-Acetylputrescine. Acetyl-CoA + Putrescine <=> CoA + N-Acetylputrescine (R01154, EC 2.3.1.57). Catalysed by diamine N-acetyltransferase: speG (A8O29_011230).
- Putrescine => 4-Aminobutyraldehyde. Putrescine + 2-Oxoglutarate <=> 4-Aminobutyraldehyde + L-Glutamate (R01155, EC 2.6.1.82). Catalysed by putrescine aminotransferase: ygjG (A8O29_003720).
- Creatinine => N-Methylhydantoin. Creatinine + H2O <=> N-Methylhydantoin + Ammonia (R02922, EC 3.5.4.21). Catalysed by cytosine/creatinine deaminase: A8O29_002310.
- L-Glutamate 5-semialdehyde => L-Glutamate. L-Glutamate 5-semialdehyde + NAD+ + H2O <=> L-Glutamate + NADH + H+ (R00245, EC 1.2.1.88). Catalysed by RHH-type transcriptional regulator, proline utilization regulon repressor / proline dehydrogenase / delta 1-pyrroline-5-carboxylate dehydrogenase: putA.
- (S)-1-Pyrroline-5-carboxylate => L-Glutamate. (S)-1-Pyrroline-5-carboxylate + NAD+ + 2 H2O <=> L-Glutamate + NADH + H+ (R00707, EC 1.2.1.88). Catalysed by RHH-type transcriptional regulator, proline utilization regulon repressor / proline dehydrogenase / delta 1-pyrroline-5-carboxylate dehydrogenase: putA.
- L-1-Pyrroline-3-hydroxy-5-carboxylate => Hydroxyproline. Hydroxyproline + NAD+ <=> L-1-Pyrroline-3-hydroxy-5-carboxylate + NADH + H+ (R03291, EC 1.5.1.2). Catalysed by pyrroline-5-carboxylate reductase: proC.
- L-1-Pyrroline-3-hydroxy-5-carboxylate => Hydroxyproline. Hydroxyproline + NADP+ <=> L-1-Pyrroline-3-hydroxy-5-carboxylate + NADPH + H+ (R03293, EC 1.5.1.2). Catalysed by pyrroline-5-carboxylate reductase: proC.
- L-4-Hydroxyglutamate semialdehyde => L-erythro-4-Hydroxyglutamate. L-erythro-4-Hydroxyglutamate + NADH + H+ <=> L-4-Hydroxyglutamate semialdehyde + NAD+ + H2O (R05051, EC 1.2.1.88). Catalysed by RHH-type transcriptional regulator, proline utilization regulon repressor / proline dehydrogenase / delta 1-pyrroline-5-carboxylate dehydrogenase: putA.
- L-erythro-4-Hydroxyglutamate => (4R)-4-Hydroxy-2-oxoglutarate. L-erythro-4-Hydroxyglutamate + 2-Oxoglutarate <=> (4R)-4-Hydroxy-2-oxoglutarate + L-Glutamate (R05052, EC 2.6.1.1). Catalysed by aspartate aminotransferase: A8O29_014905.
- L-1-Pyrroline-3-hydroxy-5-carboxylate => L-erythro-4-Hydroxyglutamate. L-1-Pyrroline-3-hydroxy-5-carboxylate + NAD+ + 2 H2O <=> L-erythro-4-Hydroxyglutamate + NADH + H+ (R04444, EC 1.2.1.88). Catalysed by RHH-type transcriptional regulator, proline utilization regulon repressor / proline dehydrogenase / delta 1-pyrroline-5-carboxylate dehydrogenase: putA.
- L-1-Pyrroline-3-hydroxy-5-carboxylate => L-erythro-4-Hydroxyglutamate. L-1-Pyrroline-3-hydroxy-5-carboxylate + NADP+ + 2 H2O <=> L-erythro-4-Hydroxyglutamate + NADPH + H+ (R04445, EC 1.2.1.88). Catalysed by RHH-type transcriptional regulator, proline utilization regulon repressor / proline dehydrogenase / delta 1-pyrroline-5-carboxylate dehydrogenase: putA.

[Compounds on the reference map, across all species]
Peptide; S-Adenosyl-L-methionine; Pyruvate; L-Glutamate; Glyoxylate; L-Arginine; L-Ornithine; Urea; Putrescine; L-Proline; Agmatine; Sarcosine; p-Coumaroyl-CoA; Creatine; Spermidine; 4-Aminobutanoate; Feruloyl-CoA; 5-Aminopentanoate; N-Carbamoylputrescine; L-Aspartate 4-semialdehyde; Nitric oxide; 4-Aminobutyraldehyde; Guanidinoacetate; Spermine; D-Proline; Creatinine; Homocarnosine; 1,3-Diaminopropane; 4-Guanidinobutanoate; N-Carbamoylsarcosine; 5-Amino-2-oxopentanoic acid; S-Adenosylmethioninamine; Hydroxyproline; L-Glutamate 5-semialdehyde; N-Acetyl-L-glutamate 5-semialdehyde; Nopaline; Phosphocreatine; N-Methylhydantoin; 4-Guanidinobutanal; N-Acetylputrescine; 4-Acetamidobutanoate; 4-Guanidinobutanamide; Phosphoguanidinoacetate; L-Glutamyl 5-phosphate; N2-Succinyl-L-arginine; Norspermidine; N2-Succinyl-L-ornithine; 1-Pyrroline-2-carboxylate; 5-Guanidino-2-oxopentanoate; (S)-1-Pyrroline-5-carboxylate; Octopine; L-1-Pyrroline-3-hydroxy-5-carboxylate; trans-3-Hydroxy-L-proline; N-Succinyl-L-glutamate; N-Succinyl-L-glutamate 5-semialdehyde; N(omega)-Hydroxyarginine; N4-Acetylaminobutanal; L-4-Hydroxyglutamate semialdehyde; L-Arginine phosphate; (4R)-4-Hydroxy-2-oxoglutarate; L-erythro-4-Hydroxyglutamate; Feruloylputrescine; gamma-L-Glutamylputrescine; gamma-Glutamyl-gamma-aminobutyraldehyde; 4-(L-gamma-Glutamylamino)butanoate; Carboxyspermidine; Carboxynorspermidine; p-Coumaroylputrescine; cis-3-Hydroxy-L-proline

[Modules complete in this genome]
- Polyamine biosynthesis, arginine => agmatine => putrescine => spermidine (M00133)
- GABA biosynthesis, prokaryotes, putrescine => GABA (M00136)
- Proline biosynthesis, glutamate => proline (M00015)
- Arginine succinyltransferase pathway, arginine => glutamate (M00879)
- Proline degradation, proline => glutamate (M00970)

[Related pathways]
- Citrate cycle (TCA cycle); Arginine biosynthesis; Alanine, aspartate and glutamate metabolism; Glycine, serine and threonine metabolism; Cysteine and methionine metabolism; Lysine degradation; beta-Alanine metabolism; D-Amino acid metabolism; Glutathione metabolism; Glyoxylate and dicarboxylate metabolism; Butanoate metabolism; Pantothenate and CoA biosynthesis
